Organism: Muricoccus pecuniae. Proteins placed by automatic annotation (unreviewed entries).

Sub-pathway: 5-aminolevulinate from glycine
Step 1 of 1: 5-aminolevulinate synthase (EC 2.3.1.37). Genes: FHS87_002228 (A0A840YJ76)
  succinyl-CoA + glycine + H(+) = 5-aminolevulinate + CO2 + CoA [RHEA:12921]

Sub-pathway: coproporphyrinogen-III from 5-aminolevulinate
Step 1 of 4: porphobilinogen synthase (EC 4.2.1.24). Genes: FHS87_003783 (A0A840YH12)
  2 5-aminolevulinate = porphobilinogen + 2 H2O + H(+) [RHEA:24064]
Step 2 of 4: hydroxymethylbilane synthase (EC 2.5.1.61). Genes: hemC (FHS87_001932, A0A840XZJ6)
  4 porphobilinogen + H2O = hydroxymethylbilane + 4 NH4(+) [RHEA:13185]
Step 4 of 4: uroporphyrinogen decarboxylase (EC 4.1.1.37). Genes: hemE (FHS87_002221, A0A840Y1Z9)
  uroporphyrinogen III + 4 H(+) = coproporphyrinogen III + 4 CO2 [RHEA:19865]

Sub-pathway: protoporphyrinogen-IX from coproporphyrinogen-III (AdoMet route)
Step 1 of 1: coproporphyrinogen dehydrogenase (EC 1.3.98.3). Genes: FHS87_000467 (A0A840YD71)
  coproporphyrinogen III + 2 S-adenosyl-L-methionine = protoporphyrinogen IX + 2 5'-deoxyadenosine + 2 L-methionine + 2 CO2 [RHEA:15425]

Sub-pathway: protoporphyrinogen-IX from coproporphyrinogen-III (O2 route)
Step 1 of 1: coproporphyrinogen oxidase (EC 1.3.3.3). Genes: hemF (FHS87_002696, A0A840YKE0)
  coproporphyrinogen III + O2 + 2 H(+) = protoporphyrinogen IX + 2 CO2 + 2 H2O [RHEA:18257]

Sub-pathway: protoporphyrin-IX from protoporphyrinogen-IX
Step 1 of 1. Genes: FHS87_002249 (A0A840YJL3)
  protoporphyrinogen IX + 3 A = protoporphyrin IX + 3 AH2 [RHEA:62000]

Pathway: protoporphyrin-IX biosynthesis (porphyrin-containing compound metabolism) in Muricoccus pecuniae.
